Threonine biosynthesis in Kordiimonas pumila N18

Genome GCF_015240255.1 (Alphaproteobacteria); 2 of 3 orthologous groups present.

- SrkA, Homoserine kinase (COG2334; EC 2.7.1.39): ICL80_RS08120 (WP_194215596.1, 319 aa)
  L-homoserine + ATP = O-phospho-L-homoserine + ADP + H(+)
- ThrC, Threonine synthase (COG0498; EC 4.2.3.1): ICL80_RS08065 (WP_194215586.1, 465 aa)
  O-phospho-L-homoserine + H2O = L-threonine + phosphate
Not found in this genome: ThrB (COG0083)
